One subsystem of AGORA2 Enterococcus sp C1, a genome-scale metabolic model of Enterococcus sp C1, version 2.01: 10 reactions and 8 genes.

- D-ribulose 5-phosphate(2-) → 3,4-dihydroxy-2-butanone 4-phosphate + Formate + H+ in the cytosol. 3,4-Dihydroxy-2-butanone-4-phosphate synthase (EC 4.1.99.12), encoded by YS9_RS10830 and YS9_RS10830.
- 4-(1-D-Ribitylamino)-5-aminouracil + 3,4-dihydroxy-2-butanone 4-phosphate → 6,7-Dimethyl-8-(1-D-ribityl)lumazine + 2 H2O + phosphate in the cytosol. riboflavin synthase (EC 2.5.1.9), encoded by YS9_RS10825.
- 2 6,7-Dimethyl-8-(1-D-ribityl)lumazine → 4-(1-D-Ribitylamino)-5-aminouracil + Riboflavin in the cytosol. riboflavin synthase (EC 2.5.1.9), encoded by YS9_RS10835.
- ATP + Riboflavin → ADP + FMN + H+ in the cytosol. Riboflavin Kinase (EC 2.7.1.26), encoded by YS9_RS05120 and YS9_RS05120.
- ATP + FMN + H+ → FAD + Diphosphate in the cytosol. FMN Adenylyltransferase (EC 2.7.7.2), encoded by YS9_RS05120 and YS9_RS05120.
- 4 Fe2+ + 4 H+ + O2 → 4 Fe3+ + 2 H2O in the cytosol. Ferroxidase (EC 1.16.3.1), encoded by YS9_RS15520.
- GTP + 3 H2O → 2,5-Diamino-6-hydroxy-4-(5-phosphoribosylamino)-pyrimidine + Formate + 2 H+ + Diphosphate in the cytosol. GTP cyclohydrolase II (EC 3.5.4.25), encoded by YS9_RS10830.
- 2,5-Diamino-6-hydroxy-4-(5-phosphoribosylamino)-pyrimidine + H2O + H+ → 5-Amino-6-(5-phosphoribosylamino)uracil + Ammonium in the cytosol. diaminohydroxyphosphoribosylaminopyrimidine deaminase (EC 3.5.4.26), encoded by YS9_RS10840 and YS9_RS10840.
- 5-Amino-6-(5-phosphoribosylamino)uracil + H+ + NADPH → 5-Amino-6-(5-phosphoribitylamino)uracil + NADP+ in the cytosol. 5-amino-6-(5-phosphoribosylamino)uracil reductase (EC 1.1.1.193), encoded by YS9_RS10840.
- ATP + GTP → AMP + Guanosine 3-diphosphate 5-triphosphate + H+ in the cytosol. GTP diphosphokinase (EC 2.7.6.5), encoded by YS9_RS16505 or YS9_RS09365.

Genes: YS9_RS10840, YS9_RS10830, YS9_RS15520, YS9_RS05120, YS9_RS16505, YS9_RS09365, YS9_RS10825, YS9_RS10835

Subsystem: Vitamin B2 metabolism